Organism: Homo sapiens
Evidence: text mining, prediction, high-throughput screens or automatic expansion of pathway diagrams; not curated as such by hand

Text-mined or predicted regulation:
1. Transcription factors without a cited paper, each regulates transcription of [this gene product]: CTCF, EGR1, ETS1, FOS, TFAP2C [PAZAR, DoRothEA confidence D]; E2F4 [ARACNe-GTEx, PAZAR, DoRothEA confidence D]; MYNN, NFYB, USF2 [ReMap, DoRothEA confidence D]; STAT1 [JASPAR, PAZAR, DoRothEA confidence C]

Target: GMPPB
Identifier: Q9Y5P6
Protein name: Mannose-1-phosphate guanylyltransferase catalytic subunit beta